Tyrosine metabolism in Geobacillus sp. (strain Y4.1MC1)
Subsystem of Path2Models BMID000000140751, a genome-scale metabolic model of Geobacillus sp. (strain Y4.1MC1). It holds 24 reactions and 19 genes.
The model assigns no subsystems; reactions are grouped by the KEGG pathway of their KEGG reaction, so a group may be only a fragment of its pathway. Arrows are two-way because the pipeline did not curate directions.

1. Succinate-semialdehyde:NADP+ oxidoreductase (MNXR4910_i), EC 1.2.1.16, 1.2.1.79
   2 H(+) + succinate(2-) + NADPH <=> 4-oxobutanoate + H2O + NADP(+)  (intracellular)
   Genes: GY4MC1_3405

2. 5-carboxymethyl-2-hydroxymuconic-semialdehyde:NADP+ oxidoreductase (MNXR59642_i), EC 1.1.1.312, 1.2.1.45
   H(+) + H(+) + (3E)-5-oxopent-3-ene-1,2,5-tricarboxylate + NADPH <=> 5-Carboxymethyl-2-hydroxymuconic semialdehyde + H2O + NADP(+)  (intracellular)
   Genes: GY4MC1_0470

3. 5-carboxymethyl-2-hydroxymuconic-semialdehyde:NAD+ oxidoreductase (MNXR56603_i), EC 1.1.1.312, 1.2.1.45, 1.2.1.60
   2 H(+) + NADH(2-) + (3E)-5-oxopent-3-ene-1,2,5-tricarboxylate <=> 5-Carboxymethyl-2-hydroxymuconic semialdehyde + H2O + NAD(+)  (intracellular)
   Genes: GY4MC1_0470 or MetaCyc_GHT2_512_MONOMER

4. Succinate-semialdehyde:NAD+ oxidoreductase (MNXR4909_i), EC 1.2.1.16, 1.2.1.24
   2 H(+) + NADH(2-) + succinate(2-) <=> 4-oxobutanoate + H2O + NAD(+)  (intracellular)
   Genes: GY4MC1_3405

5. 3,4-dihydroxyphenylethyleneglycol:NAD+ oxidoreductase (MNXR111_i), EC 1.1.1.1
   3,4-dihydroxyphenylethyleneglycol + NAD(+) <=> H(+) + NADH(2-) + 3,4-dihydroxymandelaldehyde  (intracellular)
   Genes: GY4MC1_1852 or GY4MC1_3092 or GY4MC1_3718 or GY4MC1_3793 or MetaCyc_GHT2_1834_MONOMER

6. 4-[(1R)-2-Amino-1-hydroxyethyl]-1,2-benzenediol:oxygen oxidoreductase(deaminating)(flavin-containing) (MNXR54918_i), EC 1.4.3.4
   H(+) + H2O + dioxygen + noradrenaline <=> H(+) + NH4(+) + 3,4-dihydroxymandelaldehyde + hydrogen peroxide  (intracellular)
   Genes: GY4MC1_1417

7. 4-[(1R)-1-Hydroxy-2-(methylamino)ethyl]-1,2-benzenediol:oxygen oxidoreductase(deaminating)(flavin-containing) (MNXR54917_i), EC 1.4.3.4
   H2O + R-adrenaline + dioxygen <=> 3,4-dihydroxymandelaldehyde + hydrogen peroxide + methylammonium  (intracellular)
   Genes: GY4MC1_1417

8. L-Metanephrine:oxygen oxidoreductase (deaminating) (flavin-containing) (MNXR56292_i), EC 1.4.3.4
   H(+) + H2O + dioxygen + Metanephrine <=> H(+) + 3-methoxy-4-hydroxyphenylglycolaldehyde + hydrogen peroxide + methylammonium  (intracellular)
   Genes: GY4MC1_1417

9. L-Normetanephrine:oxygen oxidoreductase (deaminating) (copper-containing) (MNXR55694_i), EC 1.4.3.4
   H2O + dioxygen + L-Normetanephrine <=> NH4(+) + 3-methoxy-4-hydroxyphenylglycolaldehyde + hydrogen peroxide  (intracellular)
   Genes: GY4MC1_1417

10. 4-(2-Aminoethyl)-1,2-benzenediol:oxygen oxidoreductase(deaminating)(flavin-containing) (MNXR222_i), EC 1.4.3.21, 1.4.3.4, 1.4.3.6, 1.4.9.2
   H2O + dopamine + dioxygen <=> 3,4-dihydroxyphenylacetaldehyde + NH4(+) + hydrogen peroxide  (intracellular)
   Genes: GY4MC1_1417

11. 3-Methoxytyramine:oxygen oxidoreductase (deaminating) (copper-containing) (MNXR179_i), EC 1.4.3.4
   H2O + 3-methoxytyramine + dioxygen <=> NH4(+) + hydrogen peroxide + (4-hydroxy-3-methoxyphenyl)acetaldehyde  (intracellular)
   Genes: GY4MC1_1417

12. Tyramine:oxygen oxidoreductase(deaminating)(flavin-containing) (MNXR5174_i), EC 1.4.3.21, 1.4.3.22, 1.4.3.4, 1.4.3.6, 1.4.9.2
   H2O + dioxygen + tyramine <=> NH4(+) + hydrogen peroxide + (4-hydroxyphenyl)acetaldehyde  (intracellular)
   Genes: GY4MC1_1417

13. 4-Hydroxyphenylethanol:NAD+ oxidoreductase (MNXR15629_i), EC 1.1.1.1, 1.1.1.90
   H(+) + NADH(2-) + (4-hydroxyphenyl)acetaldehyde <=> 2-(4-hydroxyphenyl)ethanol + NAD(+)  (intracellular)
   Genes: MetaCyc_GHT2_1834_MONOMER

14. 4-hydroxyphenylacetate,NADH:oxygen oxidoreductase (3-hydroxylating) (MNXR10295_i), EC 1.14.14.9
   H2O + (3,4-dihydroxyphenyl)acetate + NAD(+) <=> H(+) + NADH(2-) + dioxygen + 4-hydroxyphenylacetate  (intracellular)
   Genes: GY4MC1_0462 or GY4MC1_1588

15. 3-Hydroxyphenylacetate,NADH:oxygen oxidoreductase (3-hydroxylating) (MNXR15304_i), EC 1.14.14.9
   H2O + (3,4-dihydroxyphenyl)acetate + NAD(+) <=> H(+) + NADH(2-) + 3-hydroxyphenylacetate + dioxygen  (intracellular)
   Genes: GY4MC1_0462 or GY4MC1_1588

16. L-Tyrosine:NAD+ oxidoreductase (deaminating) (MNXR19033_i), EC 1.4.1.20
   H2O + L-tyrosine zwitterion + NAD(+) <=> H(+) + NADH(2-) + NH4(+) + 3-(4-hydroxyphenyl)pyruvate  (intracellular)
   Genes: GY4MC1_1502

17. L-tyrosine:2-oxoglutarate aminotransferase (MNXR32524_i), EC 2.6.1.1, 2.6.1.5, 2.6.1.57, 2.6.1.9
   2-oxoglutarate + L-tyrosine zwitterion <=> 3-(4-hydroxyphenyl)pyruvate + L-glutamate  (intracellular)
   Genes: GY4MC1_1388 or GY4MC1_1362

18. L-Tyrosine:oxygen oxidoreductase (deaminating) (MNXR14134_i), EC 1.4.3.2
   H(+) + H2O + dioxygen + L-tyrosine zwitterion <=> H(+) + NH4(+) + 3-(4-hydroxyphenyl)pyruvate + hydrogen peroxide  (intracellular)
   Genes: GY4MC1_1362 or GY4MC1_1388

19. L-tyrosine:pyruvate aminotransferase (MNXR18726_i), EC 2.6.1.58
   pyruvate + L-tyrosine zwitterion <=> 3-(4-hydroxyphenyl)pyruvate + L-alanine zwitterion  (intracellular)
   Genes: GY4MC1_1362 or GY4MC1_1388

20. 4-hydroxy-2-oxo-heptandioate succinate semialdehyde-lyase (pyruvate-forming) (MNXR59271_i), EC 4.1.2.-, 4.1.2.n4
   4-oxobutanoate + pyruvate <=> 4-hydroxy-2-ketopimelate  (intracellular)
   Genes: MetaCyc_GHT2_508_MONOMER

21. 5-Carboxymethyl-2-hydroxymuconate delta2,delta4-2-oxo,delta3-isomerase (MNXR41530_i), EC 5.3.3.10
   (3E)-5-oxopent-3-ene-1,2,5-tricarboxylate <=> 5-Carboxy-2-oxohept-3-enedioate  (intracellular)
   Genes: GY4MC1_0469

22. 5-oxopent-3-ene-1,2,5-tricarboxylate carboxy-lyase (MNXR41531_i), EC 4.1.1.68
   H(+) + 5-Carboxy-2-oxohept-3-enedioate <=> CO(2) + 2-oxohept-3-enedioate  (intracellular)
   Genes: GY4MC1_0467 or GY4MC1_0468

23. R04134 (MNXR41433_i), EC 5.3.3.-
   2-oxohept-3-enedioate <=> 2-Oxohept-3-enedioate  (intracellular)
   Genes: GY4MC1_0467 or GY4MC1_0468

24. 4-fumarylacetoacetate fumarylhydrolase (MNXR2339_i), EC 3.7.1.2
   H2O + 4-fumarylacetoacetate(2-) <=> H(+) + acetoacetate + fumarate(2-)  (intracellular)
   Genes: MetaCyc_GHT2_1701_MONOMER